Organism: Marinomonas balearica. Proteins placed by automatic annotation (unreviewed entries).

Other members. Genes: lspA (DFP79_1984, A0A4R6M7P1)

Pathway: lipoprotein biosynthesis (signal peptide cleavage) (protein modification) in Marinomonas balearica.
